Organism: Rattus norvegicus (translated from human by orthology)
Evidence: text mining, prediction, high-throughput screens or automatic expansion of pathway diagrams; not curated as such by hand

Text-mined or predicted regulation:
- Transcription factors without a cited paper, each regulates transcription of [this gene product]: Gata2 [PAZAR, DoRothEA confidence D]

Target: Or5b114
Identifier: A0A8I6A426